inosine 5'-phosphate degradation

Organism: Lactococcus lactis 1064-C11
Source: Lactococcus_lactis_1064_C11_PGDB PathoLogic 1.0 (computationally predicted pathway/genome database)

Identifier: PWY-5695
Synonyms: IMP degradation; urate biosynthesis
Pathway class: Purine Nucleotide Degradation
Evidence: computational

Reactions in order:
1. IMP + H2O + NAD+ <=> XMP + NADH + H+ (EC 1.1.1.205; IMP-DEHYDROG-RXN)
   enzyme: Inosine-5'-monophosphate dehydrogenase, encoded by guaB (PPHIGDPK_01124)
2. XMP + H2O => xanthosine + phosphate (EC 3.1.3.5; XMPXAN-RXN)
   no enzyme is linked to this step in the database
3. xanthosine + phosphate <=> xanthine + α-D-ribose-1-phosphate (EC 2.4.2.1; XANTHOSINEPHOSPHORY-RXN)
   enzyme: Purine nucleoside phosphorylase DeoD-type, encoded by deoD (PPHIGDPK_00332)
4. xanthine + NAD+ + H2O <=> urate + NADH + H+ (EC 1.17.1.4; RXN0-901)
   no enzyme is linked to this step in the database

Genes (2): guaB, deoD
